Candidatus Williamhamiltonella defendens ZA17
=============================================

Carbohydrate-active enzymes of this genome, by CAZy family (locus or protein name [GenBank protein]).
Taxonomy ID: 138072
Lineage: cellular organisms; Bacteria; Pseudomonadati; Pseudomonadota; Gammaproteobacteria; Enterobacterales; Enterobacteriaceae; Enterobacteriaceae incertae sedis; ant, tsetse, mealybug, aphid, etc. endosymbionts; aphid secondary symbionts; Candidatus Williamhamiltonella
Glycoside Hydrolases (GH) in 11 proteins; GlycosylTransferases (GT) in 18 proteins; Carbohydrate Esterases (CE) in 1 proteins; Carbohydrate-Binding Modules (CBM) in 4 proteins

GH3
  BJP43_08615 [ATW34733.1]
GH23
  BJP43_01625 [ATW33193.1]
GH23+CBM50
  BJP43_09300 (MltD) [ATW34417.1]
GH24
  BJP43_07215 (fragment) [ATW34080.1]
  BJP43_05885 [ATW33871.1]
  BJP43_01400 [ATW33155.1]
  BJP43_01240 [ATW33127.1]
  BJP43_09020 [ATW34373.1]
GHnc
  BJP43_07980 [ATW34203.1]
  BJP43_10415 [ATW34799.1]
  BJP43_10765 (fragment) [ATW34851.1]
GT2
  BJP43_01470 [ATW33166.1]
  BJP43_08870 [ATW34346.1]
  BJP43_00855 [ATW33062.1]
  BJP43_00890 [ATW33066.1]
  BJP43_03105 [ATW33434.1]
GT4
  BJP43_00930 [ATW33073.1]
GT9
  BJP43_02445 [ATW34624.1]
  BJP43_01985 [ATW33257.1]
  BJP43_02450 [ATW33321.1]
GT19
  BJP43_06615 [ATW33983.1]
GT28
  BJP43_03220 [ATW33455.1]
GT30
  BJP43_03110 [ATW33435.1]
GT51
  BJP43_08900 [ATW34352.1]
GT83
  BJP43_08885 [ATW34349.1]
GT119
  BJP43_03215 [ATW33454.1]
  BJP43_03765 [ATW33539.1]
GT121
  BJP43_09560 [ATW34460.1]
GTnc
  BJP43_10045 [ATW34542.1]
CE11
  BJP43_03250 [ATW33461.1]
CBM50
  BJP43_01875 [ATW33237.1]
  BJP43_07280 [ATW34712.1]
  BJP43_03830 [ATW33550.1]